Aureobasidium pullulans NBB 7.2.1 v1.0 (AurpulNBB1)
===================================================

Carbohydrate-active enzymes of this genome, by CAZy family (JGI protein ids).
Taxonomy ID: 5580
Lineage: cellular organisms; Eukaryota; Opisthokonta; Fungi; Dikarya; Ascomycota; saccharomyceta; Pezizomycotina; leotiomyceta; dothideomyceta; Dothideomycetes; Dothideomycetidae; Dothideales; Saccotheciaceae; Aureobasidium
PMID: 34395586
Glycoside Hydrolases (GH) in 289 proteins; GlycosylTransferases (GT) in 122 proteins; Polysaccharide Lyases (PL) in 13 proteins; Carbohydrate Esterases (CE) in 33 proteins; Auxiliary Activitys (AA) in 57 proteins; Carbohydrate-Binding Modules (CBM) in 49 proteins

GH1 (7): 71283; 34550; 58249; 47026; 43335; 35047; 54267
GH2 (4): 75187; 74108; 52441; 84126
GH3 (23): 52495; 34664; 38637; 46448; 78957; 45032; 68399; 54638; 69602; 56066; 60021; 76959; 72829; 74012; 44777; 52796; 67832; 43502; 76433; 75927; 57326; 54900; 56323
GH5 (25): 65070; 67885; 41961; 86913; 34235; 58739; 49706; 72022; 81870; 73027; 43759; 48425; 57107; 55258; 40242; 55069; 59247; 36556; 58863; 48484; 78415; 35455; 49850; 77805; 84362
GH7 (1): 78293
GH10 (3): 47661; 74943; 86096
GH11 (3): 37046; 63338; 35544
GH12 (3): 57781; 48200; 46088
GH13 (9): 34741; 47606; 54684; 42101; 54478; 50640; 81897; 77568; 43109
GH13+CBM20 (1): 68027
GH13+GH133 (1): 44690
GH13+GT5 (3): 35859; 82388; 85021
GH15 (1): 67692
GH15+CBM20 (1): 68026
GH16 (24): 77050; 85166; 10195; 43074; 45014; 24535; 44995; 52467; 82690; 50298; 69449; 15081; 42795; 65120; 68393; 60679; 54277; 72941; 51689; 53738; 49858; 13072; 85628; 38466
GH17 (5): 52293; 72151; 46969; 56723; 77839
GH18 (7): 15173; 22521; 55031; 59168; 74364; 84391; 74954
GH20 (1): 57134
GH27+CBM35 (1): 75398
GH27+CBMnc (1): 34086
GH28 (12): 64871; 75643; 66257; 73863; 61556; 84007; 76228; 77749; 68306; 40624; 75261; 78958
GH29 (2): 73889; 55621
GH30 (1): 80798
GH31 (8): 72553; 57506; 54919; 84115; 50725; 46459; 44643; 75639
GH32 (4): 68317; 34341; 38728; 57868
GH32+CBM38+GH32 (1): 70818
GH35 (4): 78400; 76038; 40939; 84833
GH36 (2): 45110; 73354
GH37 (1): 70846
GH38 (1): 34126
GH42 (1): 84350
GH43 (19): 49066; 73232; 47165; 48487; 74097; 80786; 48801; 43268; 37101; 52332; 71719; 49857; 60429; 36808; 46147; 54240; 67363; 44183; 82136
GH43+CBM32 (1): 78756
GH43+CBM35 (1): 65485
GH43+CBM91 (5): 60497; 54714; 76043; 77069; 54686
GH43+CBMnc (2): 86417; 72479
GH43+GH43 (1): 56122
GH45 (2): 84395; 51859
GH47 (7): 56268; 53626; 67927; 34026; 74878; 71602; 37825
GH49 (1): 43964
GH51 (4): 81945; 35693; 68603; 58691
GH53 (2): 79717; 40599
GH54+CBM42 (1): 39061
GH55 (3): 68073; 31132; 71488
GH63 (1): 81714
GH64 (2): 57293; 69748
GH65+CBMnc (1): 44859
GH67 (1): 55315
GH71 (1): 63789
GH71+CBM24+CBM24+CBM24+CBM24 (1): 40786
GH72 (5): 70339; 74223; 68784; 77119; 82878
GH72+CBM43 (1): 85258
GH76 (8): 78477; 67109; 61399; 44049; 70949; 45535; 50391; 70102
GH78 (8): 56825; 53002; 49289; 66851; 73379; 79600; 35867; 36289
GH79 (4): 63289; 77202; 38137; 51835
GH81 (1): 47126
GH85 (1): 42059
GH92 (1): 73023
GH93 (3): 84186; 45175; 38127
GH95 (2): 74953; 64125
GH105 (2): 71072; 75877
GH114 (1): 56035
GH115 (1): 84231
GH125 (2): 80199; 66130
GH127 (1): 67781
GH128 (6): 82452; 37300; 55831; 56741; 25389; 19073
GH131 (1): 56878
GH132 (1): 82570
GH135 (2): 56115; 69343
GH142 (1): 35581
GH152 (1): 58272
GH154 (1): 51779
GHnc (6): 54274; 50032; 35666; 81436; 53212; 53308
GT1 (11): 54889; 53540; 43666; 46339; 65473; 43578; 50611; 79405; 44042; 73655; 63357
GT2 (18): 49343; 78166; 64633; 43279; 40779; 73681; 54985; 70996; 41534; 58264; 61784; 44292; 81164; 71740; 51111; 39176; 54179; 78481
GT3 (1): 47625
GT4 (6): 71762; 55951; 39758; 47027; 58234; 55870
GT8 (8): 44917; 87308; 39979; 51839; 38525; 69979; 78175; 43990
GT15 (4): 72048; 83611; 76055; 54951
GT17 (1): 46965
GT20 (3): 37778; 49183; 38534
GT21 (1): 54020
GT22 (4): 71242; 73159; 40260; 70035
GT24 (1): 57434
GT31 (1): 36364
GT32 (4): 63440; 83602; 73163; 77675
GT33 (1): 38336
GT34 (2): 44541; 52456
GT35 (1): 52623
GT39 (3): 38936; 71714; 44189
GT41 (1): 78497
GT48 (1): 65738
GT50 (1): 51964
GT57 (2): 82118; 69012
GT58 (1): 39825
GT59 (1): 47551
GT62 (4): 66560; 40408; 48493; 80208
GT66 (1): 34045
GT69 (2): 34451; 46559
GT71 (6): 49370; 78443; 62126; 48455; 70151; 34647
GT76 (1): 46513
GT90 (5): 61524; 48859; 81625; 41117; 46273
GT91 (1): 70150
GTnc (22): 59046; 9608; 70686; 62538; 43927; 55620; 72225; 63746; 54755; 40876; 54502; 38971; 49241; 61735; 57052; 51368; 54670; 32754; 22281; 38909; 51761; 72566
PL1 (5): 85609; 73656; 86908; 76337; 77628
PL3 (2): 86609; 46455
PL4 (4): 42181; 87337; 78301; 55986
PL26 (1): 69911
PL42 (1): 46966
CE1 (4): 77078; 67922; 30596; 80087
CE4 (3): 45814; 81895; 54929
CE5 (9): 55566; 83728; 52733; 69576; 49181; 66227; 62181; 61468; 61195
CE8 (3): 48376; 83530; 78629
CE8+CE8+CE8+CE8 (1): 35294
CE8+GH28 (1): 50295
CE9 (2): 44971; 34016
CE12 (2): 56557; 50259
CE15 (1): 86886
CE16 (2): 75781; 71289
CEnc (3): 37128; 48920; 61243
AA1 (10): 59769; 34852; 53827; 53651; 76161; 50327; 75200; 49631; 74027; 58716
AA1+AA1 (1): 38028
AA2 (5): 80315; 59173; 80316; 82905; 54842
AA3 (24): 79935; 67362; 54260; 72290; 36939; 72221; 53151; 50880; 67869; 75122; 79931; 59477; 57620; 86639; 46161; 48879; 41862; 71077; 68099; 68369; 78552; 55313; 56147; 69575
AA4 (2): 60488; 85784
AA5 (1): 68232
AA6 (1): 42872
AA8+AA3+CBM1 (1): 50266
AA9 (3): 43117; 49815; 21405
AA9+CBM1 (2): 44059; 86012
AA9+CBM18 (1): 55561
AA11 (3): 26415; 47500; 57379
AA16+CBM1 (1): 74021
CBM1+GH10 (1): 58128
CBM1+GH45 (1): 84467
CBM1+GH5 (2): 67830; 56067
CBM1+GH6 (1): 34509
CBM4+GH9 (1): 79908
CBM18 (2): 83937; 80135
CBM18+CBM18+CBM18+AA5 (1): 79216
CBM18+CE4+CBM18+CBM18 (1): 76155
CBM18+GH16 (1): 64763
CBM18+GH18 (1): 75571
CBM20 (1): 75633
CBM21 (1): 76759
CBM21+GH15 (1): 42583
CBM48 (1): 71066
CBM48+GH13 (1): 62088
CBM50 (3): 75329; 70452; 83694
CBM50+CBM50+CBM50 (1): 45395
CBM52 (1): 80388
CBM63 (2): 43159; 57820
CBM87+CE18 (1): 56187
CBMnc (1): 46086